7-cyano-7-deazaguanine biosynthesis in Clostridium vincentii

Class: Purine metabolism. Proteins placed by automatic annotation (unreviewed entries).

Member: 6-carboxytetrahydropterin synthase (EC 4.1.2.50). Genes: queD (CLVI_20250, A0A2T0BDY1)
  7,8-dihydroneopterin 3'-triphosphate + H2O = 6-carboxy-5,6,7,8-tetrahydropterin + triphosphate + acetaldehyde + 2 H(+) [RHEA:27966]
Member: 7-carboxy-7-deazaguanine synthase (EC 4.3.99.3). Genes: queE (CLVI_20260, A0A2T0BDX9)
  6-carboxy-5,6,7,8-tetrahydropterin + H(+) = 7-carboxy-7-carbaguanine + NH4(+) [RHEA:27974]
Member: 7-cyano-7-deazaguanine synthase (EC 6.3.4.20). Genes: queC (CLVI_20270, A0A2T0BE35)
  7-carboxy-7-carbaguanine + NH4(+) + 2 ATP = 7-cyano-7-carbaguanine + 2 AMP + 2 diphosphate + 2 H(+) [RHEA:27982]
